# Fatty acid biosynthesis - Peptacetobacter hiranonis
KEGG pathway phx00061
Organism: Peptacetobacter hiranonis (Prokaryotes > Bacteria > Clostridia > Peptacetobacter)
Projected from a reference pathway through KEGG orthologs, so not all of it need apply to this organism.
Class: Metabolism > Lipid metabolism

Fatty acid biosynthesis, elongation (module M00083, complete in this genome):
Step 1: Acetyl-[acyl-carrier protein] + Malonyl-[acyl-carrier protein] => Acetoacetyl-[acp]. Acetyl-[acyl-carrier protein] + Malonyl-[acyl-carrier protein] <=> Acetoacetyl-[acp] + CO2 + Acyl-carrier protein (R04355, EC 2.3.1.179). Catalysed by 3-oxoacyl-[acyl-carrier-protein] synthase II: fabF (KGNDJEFE_00922).
Step 2: Acetoacetyl-[acp] <=> (3R)-3-Hydroxybutanoyl-[acyl-carrier protein]. (3R)-3-Hydroxybutanoyl-[acyl-carrier protein] + NADP+ <=> Acetoacetyl-[acp] + NADPH + H+ (R04533, EC 1.1.1.100). Catalysed by 3-oxoacyl-[acyl-carrier protein] reductase: baiA2 (KGNDJEFE_00404), fabG_1 (KGNDJEFE_00877), fabG_2 (KGNDJEFE_00920).
Step 3: (3R)-3-Hydroxybutanoyl-[acyl-carrier protein] <=> But-2-enoyl-[acyl-carrier protein]. (3R)-3-Hydroxybutanoyl-[acyl-carrier protein] <=> But-2-enoyl-[acyl-carrier protein] + H2O (R04428, EC 4.2.1.59). Catalysed by 3-hydroxyacyl-[acyl-carrier-protein] dehydratase: fabZ (KGNDJEFE_00348).
Step 4: But-2-enoyl-[acyl-carrier protein] <=> Butyryl-[acp]. Butyryl-[acp] + NAD+ <=> But-2-enoyl-[acyl-carrier protein] + NADH + H+ (R04429, EC 1.3.1.9). Catalysed by enoyl-[acyl-carrier protein] reductase II: KGNDJEFE_00918.
Step 5: Butyryl-[acp] + Malonyl-[acyl-carrier protein] => 3-Oxohexanoyl-[acp]. Butyryl-[acp] + Malonyl-[acyl-carrier protein] <=> 3-Oxohexanoyl-[acp] + CO2 + Acyl-carrier protein (R04952, EC 2.3.1.179). Catalysed by 3-oxoacyl-[acyl-carrier-protein] synthase II: fabF.
Step 6: 3-Oxohexanoyl-[acp] <=> (3R)-3-Hydroxyhexanoyl-[acyl-carrier protein]. (3R)-3-Hydroxyhexanoyl-[acyl-carrier protein] + NADP+ <=> 3-Oxohexanoyl-[acp] + NADPH + H+ (R04953, EC 1.1.1.100). Catalysed by 3-oxoacyl-[acyl-carrier protein] reductase: baiA2, fabG_1, fabG_2.
Step 7: (3R)-3-Hydroxyhexanoyl-[acyl-carrier protein] <=> trans-Hex-2-enoyl-[acp]. (3R)-3-Hydroxyhexanoyl-[acyl-carrier protein] <=> trans-Hex-2-enoyl-[acp] + H2O (R04954, EC 4.2.1.59). Catalysed by 3-hydroxyacyl-[acyl-carrier-protein] dehydratase: fabZ.
Step 8: trans-Hex-2-enoyl-[acp] <=> Hexanoyl-[acp]. Hexanoyl-[acp] + NAD+ <=> trans-Hex-2-enoyl-[acp] + NADH + H+ (R04955, EC 1.3.1.9). Catalysed by enoyl-[acyl-carrier protein] reductase II: KGNDJEFE_00918.
Step 9: Hexanoyl-[acp] + Malonyl-[acyl-carrier protein] => 3-Oxooctanoyl-[acp]. Hexanoyl-[acp] + Malonyl-[acyl-carrier protein] <=> 3-Oxooctanoyl-[acp] + CO2 + Acyl-carrier protein (R04957, EC 2.3.1.179). Catalysed by 3-oxoacyl-[acyl-carrier-protein] synthase II: fabF.
Step 10: 3-Oxooctanoyl-[acp] <=> (3R)-3-Hydroxyoctanoyl-[acyl-carrier protein]. (3R)-3-Hydroxyoctanoyl-[acyl-carrier protein] + NADP+ <=> 3-Oxooctanoyl-[acp] + NADPH + H+ (R04536, EC 1.1.1.100). Catalysed by 3-oxoacyl-[acyl-carrier protein] reductase: baiA2, fabG_1, fabG_2.
Step 11: (3R)-3-Hydroxyoctanoyl-[acyl-carrier protein] <=> trans-Oct-2-enoyl-[acp]. (3R)-3-Hydroxyoctanoyl-[acyl-carrier protein] <=> trans-Oct-2-enoyl-[acp] + H2O (R04537, EC 4.2.1.59). Catalysed by 3-hydroxyacyl-[acyl-carrier-protein] dehydratase: fabZ.
Step 12: trans-Oct-2-enoyl-[acp] <=> Octanoyl-[acp]. Octanoyl-[acp] + NAD+ <=> trans-Oct-2-enoyl-[acp] + NADH + H+ (R04958, EC 1.3.1.9). Catalysed by enoyl-[acyl-carrier protein] reductase II: KGNDJEFE_00918.
Step 13: Octanoyl-[acp] + Malonyl-[acyl-carrier protein] => 3-Oxodecanoyl-[acp]. Octanoyl-[acp] + Malonyl-[acyl-carrier protein] <=> 3-Oxodecanoyl-[acp] + CO2 + Acyl-carrier protein (R04960, EC 2.3.1.179). Catalysed by 3-oxoacyl-[acyl-carrier-protein] synthase II: fabF.
Step 14: 3-Oxodecanoyl-[acp] <=> (3R)-3-Hydroxydecanoyl-[acyl-carrier protein]. (3R)-3-Hydroxydecanoyl-[acyl-carrier protein] + NADP+ <=> 3-Oxodecanoyl-[acp] + NADPH (R04534, EC 1.1.1.100). Catalysed by 3-oxoacyl-[acyl-carrier protein] reductase: baiA2, fabG_1, fabG_2.
Step 15: (3R)-3-Hydroxydecanoyl-[acyl-carrier protein] <=> trans-Dec-2-enoyl-[acp]. (3R)-3-Hydroxydecanoyl-[acyl-carrier protein] <=> trans-Dec-2-enoyl-[acp] + H2O (R04535, EC 4.2.1.59). Catalysed by 3-hydroxyacyl-[acyl-carrier-protein] dehydratase: fabZ.
Step 16: trans-Dec-2-enoyl-[acp] <=> Decanoyl-[acp]. Decanoyl-[acp] + NAD+ <=> trans-Dec-2-enoyl-[acp] + NADH + H+ (R04961, EC 1.3.1.9). Catalysed by enoyl-[acyl-carrier protein] reductase II: KGNDJEFE_00918.
Step 17: Decanoyl-[acp] + Malonyl-[acyl-carrier protein] => 3-Oxododecanoyl-[acp]. Decanoyl-[acp] + Malonyl-[acyl-carrier protein] <=> 3-Oxododecanoyl-[acp] + CO2 + Acyl-carrier protein (R04963, EC 2.3.1.179). Catalysed by 3-oxoacyl-[acyl-carrier-protein] synthase II: fabF.
Step 18: 3-Oxododecanoyl-[acp] <=> (3R)-3-Hydroxydodecanoyl-[acyl-carrier protein]. (3R)-3-Hydroxydodecanoyl-[acyl-carrier protein] + NADP+ <=> 3-Oxododecanoyl-[acp] + NADPH + H+ (R04964, EC 1.1.1.100). Catalysed by 3-oxoacyl-[acyl-carrier protein] reductase: baiA2, fabG_1, fabG_2.
Step 19: (3R)-3-Hydroxydodecanoyl-[acyl-carrier protein] <=> trans-Dodec-2-enoyl-[acp]. (3R)-3-Hydroxydodecanoyl-[acyl-carrier protein] <=> trans-Dodec-2-enoyl-[acp] + H2O (R04965, EC 4.2.1.59). Catalysed by 3-hydroxyacyl-[acyl-carrier-protein] dehydratase: fabZ.
Step 20: trans-Dodec-2-enoyl-[acp] <=> Dodecanoyl-[acyl-carrier protein]. Dodecanoyl-[acyl-carrier protein] + NAD+ <=> trans-Dodec-2-enoyl-[acp] + NADH + H+ (R04724, EC 1.3.1.9). Catalysed by enoyl-[acyl-carrier protein] reductase II: KGNDJEFE_00918.
Step 21: Dodecanoyl-[acyl-carrier protein] + Malonyl-[acyl-carrier protein] => 3-Oxotetradecanoyl-[acp]. Dodecanoyl-[acyl-carrier protein] + Malonyl-[acyl-carrier protein] <=> 3-Oxotetradecanoyl-[acp] + CO2 + Acyl-carrier protein (R04726, EC 2.3.1.179). Catalysed by 3-oxoacyl-[acyl-carrier-protein] synthase II: fabF.
Step 22: 3-Oxotetradecanoyl-[acp] <=> (3R)-3-Hydroxytetradecanoyl-[acyl-carrier protein]. (3R)-3-Hydroxytetradecanoyl-[acyl-carrier protein] + NADP+ <=> 3-Oxotetradecanoyl-[acp] + NADPH + H+ (R04566, EC 1.1.1.100). Catalysed by 3-oxoacyl-[acyl-carrier protein] reductase: baiA2, fabG_1, fabG_2.
Step 23: (3R)-3-Hydroxytetradecanoyl-[acyl-carrier protein] <=> trans-Tetradec-2-enoyl-[acp]. (3R)-3-Hydroxytetradecanoyl-[acyl-carrier protein] <=> trans-Tetradec-2-enoyl-[acp] + H2O (R04568, EC 4.2.1.59). Catalysed by 3-hydroxyacyl-[acyl-carrier-protein] dehydratase: fabZ.
Step 24: trans-Tetradec-2-enoyl-[acp] <=> Tetradecanoyl-[acp]. Tetradecanoyl-[acp] + NAD+ <=> trans-Tetradec-2-enoyl-[acp] + NADH + H+ (R04966, EC 1.3.1.9). Catalysed by enoyl-[acyl-carrier protein] reductase II: KGNDJEFE_00918.
Step 25: Tetradecanoyl-[acp] + Malonyl-[acyl-carrier protein] => 3-Oxohexadecanoyl-[acp]. Tetradecanoyl-[acp] + Malonyl-[acyl-carrier protein] <=> 3-Oxohexadecanoyl-[acp] + CO2 + Acyl-carrier protein (R04968, EC 2.3.1.179). Catalysed by 3-oxoacyl-[acyl-carrier-protein] synthase II: fabF.
Step 26: 3-Oxohexadecanoyl-[acp] <=> (3R)-3-Hydroxypalmitoyl-[acyl-carrier protein]. (3R)-3-Hydroxypalmitoyl-[acyl-carrier protein] + NADP+ <=> 3-Oxohexadecanoyl-[acp] + NADPH + H+ (R04543, EC 1.1.1.100). Catalysed by 3-oxoacyl-[acyl-carrier protein] reductase: baiA2, fabG_1, fabG_2.
Step 27: (3R)-3-Hydroxypalmitoyl-[acyl-carrier protein] <=> trans-Hexadec-2-enoyl-[acp]. (3R)-3-Hydroxypalmitoyl-[acyl-carrier protein] <=> trans-Hexadec-2-enoyl-[acp] + H2O (R04544, EC 4.2.1.59). Catalysed by 3-hydroxyacyl-[acyl-carrier-protein] dehydratase: fabZ.
Step 28: trans-Hexadec-2-enoyl-[acp] <=> Hexadecanoyl-[acp]. Hexadecanoyl-[acp] + NAD+ <=> trans-Hexadec-2-enoyl-[acp] + NADH + H+ (R04969, EC 1.3.1.9). Catalysed by enoyl-[acyl-carrier protein] reductase II: KGNDJEFE_00918.

Fatty acid biosynthesis, initiation (module M00082, complete in this genome):
Step 1: Acetyl-CoA <=> Malonyl-CoA. ATP + Acetyl-CoA + HCO3- <=> ADP + Orthophosphate + Malonyl-CoA (R00742, EC 6.4.1.2). Catalysed by acetyl-CoA carboxylase, biotin carboxylase subunit: accC (KGNDJEFE_01191); acetyl-CoA carboxylase carboxyl transferase subunit alpha: accA (KGNDJEFE_01189); acetyl-CoA carboxylase carboxyl transferase subunit beta: accD (KGNDJEFE_01190); acetyl-CoA carboxylase biotin carboxyl carrier protein: accB (KGNDJEFE_01192).
Step 2: Malonyl-CoA => Malonyl-[acyl-carrier protein]. Malonyl-CoA + Acyl-carrier protein <=> CoA + Malonyl-[acyl-carrier protein] (R01626, EC 2.3.1.39). Catalysed by [acyl-carrier-protein] S-malonyltransferase: fabD (KGNDJEFE_00919).
Step 3: From the substrate of step 1: Acetyl-CoA => Acetyl-[acyl-carrier protein]. Reaction R01624. No gene is listed for this step.
Step 4: Acetyl-[acyl-carrier protein] + Malonyl-[acyl-carrier protein] => Acetoacetyl-[acp]. Reaction R04355 (fabF), as in step 1 of module M00083.
* Alternative to steps 3-4: Acetyl-CoA + Malonyl-[acyl-carrier protein] => Acetoacetyl-[acp]. Acetyl-CoA + Malonyl-[acyl-carrier protein] <=> Acetoacetyl-[acp] + CoA + CO2 (R10707, EC 2.3.1.180). Catalysed by 3-oxoacyl-[acyl-carrier-protein] synthase III: fabH (KGNDJEFE_00917).

Further reactions:
* Acyl-[acyl-carrier protein] + Malonyl-[acyl-carrier protein] => 3-Oxoacyl-[acyl-carrier protein]. Acyl-[acyl-carrier protein] + Malonyl-[acyl-carrier protein] <=> 3-Oxoacyl-[acyl-carrier protein] + CO2 + Acyl-carrier protein (R02768, EC 2.3.1.179). Catalysed by 3-oxoacyl-[acyl-carrier-protein] synthase II: fabF.
* 3-Oxoacyl-[acyl-carrier protein] <=> (3R)-3-Hydroxyacyl-[acyl-carrier protein]. (3R)-3-Hydroxyacyl-[acyl-carrier protein] + NADP+ <=> 3-Oxoacyl-[acyl-carrier protein] + NADPH + H+ (R02767, EC 1.1.1.100). Catalysed by 3-oxoacyl-[acyl-carrier protein] reductase: baiA2, fabG_1, fabG_2.
* (3R)-3-Hydroxyacyl-[acyl-carrier protein] <=> trans-2,3-Dehydroacyl-[acyl-carrier protein]. (3R)-3-Hydroxyacyl-[acyl-carrier protein] <=> trans-2,3-Dehydroacyl-[acyl-carrier protein] + H2O (R10208, EC 4.2.1.59). Catalysed by 3-hydroxyacyl-[acyl-carrier-protein] dehydratase: fabZ.
* trans-2,3-Dehydroacyl-[acyl-carrier protein] <=> Acyl-[acyl-carrier protein]. Acyl-[acyl-carrier protein] + NAD+ <=> trans-2,3-Dehydroacyl-[acyl-carrier protein] + NADH + H+ (R01403, EC 1.3.1.9). Catalysed by enoyl-[acyl-carrier protein] reductase II: KGNDJEFE_00918.
* Hexadecanoyl-[acp] + Malonyl-[acyl-carrier protein] => 3-Oxostearoyl-[acp]. Hexadecanoyl-[acp] + Malonyl-[acyl-carrier protein] <=> 3-Oxostearoyl-[acp] + Acyl-carrier protein + CO2 (R07762, EC 2.3.1.179). Catalysed by 3-oxoacyl-[acyl-carrier-protein] synthase II: fabF.
* 3-Oxostearoyl-[acp] <=> (3R)-3-Hydroxyoctadecanoyl-[acyl-carrier protein]. 3-Oxostearoyl-[acp] + NADPH + H+ <=> (3R)-3-Hydroxyoctadecanoyl-[acyl-carrier protein] + NADP+ (R07763, EC 1.1.1.100). Catalysed by 3-oxoacyl-[acyl-carrier protein] reductase: baiA2, fabG_1, fabG_2.
* (3R)-3-Hydroxyoctadecanoyl-[acyl-carrier protein] <=> (2E)-Octadecenoyl-[acp]. (3R)-3-Hydroxyoctadecanoyl-[acyl-carrier protein] <=> (2E)-Octadecenoyl-[acp] + H2O (R07764, EC 2.3.1.-, 4.2.1.-). Catalysed by 3-hydroxyacyl-[acyl-carrier-protein] dehydratase: fabZ.
* (2E)-Octadecenoyl-[acp] <=> Octadecanoyl-[acyl-carrier protein]. (2E)-Octadecenoyl-[acp] + NADH + H+ <=> Octadecanoyl-[acyl-carrier protein] + NAD+ (R07765, EC 1.3.1.9). Catalysed by enoyl-[acyl-carrier protein] reductase II: KGNDJEFE_00918.

Other genes on the map:
* acpP_1 (KGNDJEFE_00921): Acyl carrier protein [K02078]
* acpP_2 (KGNDJEFE_01967): Acyl carrier protein [K02078]

Modules complete in this genome:
* Fatty acid biosynthesis, initiation (M00082)
* Fatty acid biosynthesis, elongation (M00083)
